# Lipid metabolism > lipid A biosynthesis

Organism: Miscanthus sinensis
Source: MapMan bin assignment (PLAZA 5.0)

Lipid metabolism > lipid A biosynthesis > UDP-N-acetylglucosamine O-acyltransferase (LpxA) (2):
Misin05G252900, Misin06G233800

Lipid metabolism > lipid A biosynthesis > UDP-3-O-acyl N-acetylglucosamine deacetylase (LpxC) (2):
Misin01G430800, Misin02G436800

Lipid metabolism > lipid A biosynthesis > UDP-3-O-(3-hydroxymyristoyl)glucosamine N-acyltransferase (LpxD) (3):
- Misin03G122700
- Misin04G123800
- Misin04G124400

Lipid metabolism > lipid A biosynthesis > lipid-A-disaccharide synthase (LpxB) (2):
Misin06G263700, Misin05G264900

Lipid metabolism > lipid A biosynthesis > tetra-acyl-disaccharide kinase (LpxK) (2):
Misin14G144400, Misin15G163600

Lipid metabolism > lipid A biosynthesis > 3-deoxy-D-manno-octulosonic acid (Kdo) transferase (KdtA) (2):
- Misin06G329900
- Misin05G332200

Identifier: 5.6
Parent bin: Lipid metabolism
Child terms with annotated genes: Lipid metabolism > lipid A biosynthesis > UDP-N-acetylglucosamine O-acyltransferase (LpxA) (2); Lipid metabolism > lipid A biosynthesis > UDP-3-O-acyl N-acetylglucosamine deacetylase (LpxC) (2); Lipid metabolism > lipid A biosynthesis > UDP-3-O-(3-hydroxymyristoyl)glucosamine N-acyltransferase (LpxD) (3); Lipid metabolism > lipid A biosynthesis > lipid-A-disaccharide synthase (LpxB) (2); Lipid metabolism > lipid A biosynthesis > tetra-acyl-disaccharide kinase (LpxK) (2); Lipid metabolism > lipid A biosynthesis > 3-deoxy-D-manno-octulosonic acid (Kdo) transferase (KdtA) (2)
